A KEGG organism pathway
Organism: Aquipseudomonas alcaligenes (Prokaryotes > Bacteria > other Gammaproteobacteria > Aquipseudomonas)
Projected from a reference pathway through KEGG orthologs, so not all of it need apply to this organism.
Only part of this genome's gene assignments is listed here.

Reaction sequence 1:
1. L-Aspartate => Iminoaspartate. L-Aspartate + Oxygen <=> Iminoaspartate + Hydrogen peroxide (R00481, EC 1.4.3.16). Catalysed by L-aspartate oxidase: A0T30_08195.
2. Iminoaspartate => Quinolinate. Quinolinate + 2 H2O + Orthophosphate <=> Iminoaspartate + Glycerone phosphate (R04292, EC 2.5.1.72). Catalysed by quinolinate synthase: A0T30_16175.
3. Quinolinate => Nicotinate D-ribonucleotide. Nicotinate D-ribonucleotide + Diphosphate + CO2 <=> Quinolinate + 5-Phospho-alpha-D-ribose 1-diphosphate (R03348, EC 2.4.2.19). Catalysed by nicotinate-nucleotide pyrophosphorylase (carboxylating): A0T30_18615.
4. Nicotinate D-ribonucleotide <=> Deamino-NAD+. ATP + Nicotinate D-ribonucleotide <=> Diphosphate + Deamino-NAD+ (R03005, EC 2.7.7.18). Catalysed by nicotinate-nucleotide adenylyltransferase: A0T30_05095.
5. Deamino-NAD+ => NAD+. ATP + Deamino-NAD+ + Ammonia <=> AMP + Diphosphate + NAD+ (R00189, EC 6.3.1.5). Catalysed by NAD+ synthase: nadE (A0T30_10040).

Further reactions:
Succinate semialdehyde => Succinate. Succinate semialdehyde + NAD+ + H2O <=> Succinate + NADH + H+ (R00713, EC 1.2.1.16). Catalysed by succinate-semialdehyde dehydrogenase / glutarate-semialdehyde dehydrogenase: gabD (A0T30_02725).
Succinate semialdehyde => Succinate. Succinate semialdehyde + NADP+ + H2O <=> Succinate + NADPH + H+ (R00714, EC 1.2.1.16, 1.2.1.79). Catalysed by succinate-semialdehyde dehydrogenase / glutarate-semialdehyde dehydrogenase: gabD.
Nicotinate D-ribonucleotide <=> Nicotinate. Nicotinate D-ribonucleotide + Diphosphate + ADP + Orthophosphate <=> Nicotinate + 5-Phospho-alpha-D-ribose 1-diphosphate + ATP + H2O + H+ (R01724, EC 6.3.4.21). Catalysed by nicotinate phosphoribosyltransferase: A0T30_10045.
Nicotinate D-ribonucleotide => Nicotinate D-ribonucleoside. Nicotinate D-ribonucleotide + H2O <=> Nicotinate D-ribonucleoside + Orthophosphate (R03346, EC 3.1.3.5). Catalysed by 5'/3'-nucleotidase: A0T30_17075.
Deamino-NAD+ => Nicotinate D-ribonucleotide. Deamino-NAD+ + H2O <=> AMP + Nicotinate D-ribonucleotide (R03004, EC 3.6.1.22, 3.6.1.9). Catalysed by NAD+ diphosphatase: A0T30_10665; nucleoside triphosphate diphosphatase: A0T30_16385.
Nicotinamide => Nicotinate. Nicotinamide + H2O <=> Nicotinate + Ammonia (R01268, EC 3.5.1.19). Catalysed by nicotinamidase/pyrazinamidase: A0T30_10050.
NAD+ => Nicotinamide D-ribonucleotide. NAD+ + H2O <=> AMP + Nicotinamide D-ribonucleotide (R00103, EC 3.6.1.22, 3.6.1.9). Catalysed by NAD+ diphosphatase: A0T30_10665; nucleoside triphosphate diphosphatase: A0T30_16385.
Nicotinamide D-ribonucleotide <=> NAD+. ATP + Nicotinamide D-ribonucleotide <=> Diphosphate + NAD+ (R00137, EC 2.7.7.18). Catalysed by nicotinate-nucleotide adenylyltransferase: A0T30_05095.
NAD+ => NADP+. ATP + NAD+ <=> ADP + NADP+ (R00104, EC 2.7.1.23). Catalysed by NAD+ kinase: ppnK (A0T30_09620).
NAD+ <=> NADP+. NADPH + NAD+ <=> NADP+ + NADH (R00112, EC 1.6.1.1). Catalysed by NAD(P) transhydrogenase: A0T30_14400.
NAD+ => Nicotinamide. NAD+ + Histone N6-acetyl-L-lysine + H2O <=> Nicotinamide + Histone-L-lysine + O-Acetyl-ADP-ribose + H+ (R10633, EC 2.3.1.286). Catalysed by NAD-dependent protein deacetylase/lipoamidase: A0T30_07735, A0T30_08940.
NAD+ => Nicotinamide. NAD+ + Protein N6-acetyl-L-lysine + H2O <=> Nicotinamide + Protein lysine + O-Acetyl-ADP-ribose + H+ (R10634, EC 2.3.1.286). Catalysed by NAD-dependent protein deacetylase/lipoamidase: A0T30_07735, A0T30_08940.
NAD+ <=> NADP+. NADPH + NAD+ + H+ <=> NADP+ + NADH + H+ (R13176, EC 7.1.1.1). Catalysed by proton-translocating NAD(P)+ transhydrogenase subunit alpha: A0T30_02670, A0T30_02675; proton-translocating NAD(P)+ transhydrogenase subunit beta: A0T30_02665.
Nicotinamide D-ribonucleotide => Nicotinate D-ribonucleotide. Nicotinamide D-ribonucleotide + H2O <=> Nicotinate D-ribonucleotide + Ammonia (R02322, EC 3.5.1.42). Catalysed by nicotinamide-nucleotide amidase: A0T30_17045.
Nicotinamide D-ribonucleotide => Nicotinamide-beta-riboside. Nicotinamide D-ribonucleotide + H2O <=> Nicotinamide-beta-riboside + Orthophosphate (R02323, EC 3.1.3.5). Catalysed by 5'/3'-nucleotidase: A0T30_17075.

The pathway described above: Nicotinate and nicotinamide metabolism - Aquipseudomonas alcaligenes
KEGG pathway palc00760
Class: Metabolism > Metabolism of cofactors and vitamins

Modules complete in this genome:
NAD biosynthesis, aspartate => quinolinate => NAD (M00115)
